# Klb
Organism: Mus musculus (translated from human by orthology)
Identifier: Q99N32
Protein name: Beta-klotho

Regulation collected from pathway and interaction resources:
1. Fgf21 (Fibroblast growth factor 21) acts on Klb [CellTalkDB, HINT, HPRD; PMID 22442730, 19059246, 29342135]
2. Fgf15 (Fibroblast growth factor 15) acts on Klb [CellTalkDB, EMBRACE, Fantom5, HINT, Ramilowski2015, connectomeDB2020, iTALK, talklr; PMID 22442730, 30944224]